Organism: Canis lupus familiaris

Receptors in cell-cell communication lists:
1. CRHR1: listed by ConnectomeDB2025; inferred from the human pair; PMID 11123370, 11416224, 15450949, 8612563, 9423932
2. CRHR2: listed by ConnectomeDB2025; inferred from the human pair; PMID 11123370, 11416224, 15450949, 8612563, 9423932

Ligand: UCN